Secondary metabolism > terpenoids > carotenoid biosynthesis > carotenes > phytoene synthase (PSY)
Tarenaya hassleriana, MapMan bin assignment (PLAZA 5.0)

Identifier: 9.1.6.1.1
Parent bin: Secondary metabolism > terpenoids > carotenoid biosynthesis > carotenes

Genes assigned to this bin (2):
- THA.LOC104820868
- THA.LOC104827225
